Target: Fermt1
Organism: Mus musculus (translated from human by orthology)
Evidence: text mining, prediction, high-throughput screens or automatic expansion of pathway diagrams; not curated as such by hand
Identifier: P59113
Protein name: Fermitin family homolog 1

Text-mined or predicted regulation:
Transcription factors without a cited paper, each regulates transcription of Fermt1: Batf, Bcl11a, Chd2, Ebf1, Ep300, Irf4, Mef2a, Mef2c, Nfkb1, Pax5, Rad21, Rfx5, Rxra, Smc3, Spi1, Tbp [ENCODE-distal]; Cebpa, Esr1, Hnf4a, Stat1 [PAZAR, DoRothEA confidence D]; Ctcf [ENCODE-distal, PAZAR, DoRothEA confidence D]; Tp63 [ARACNe-GTEx, ReMap, DoRothEA confidence C]